A KEGG organism pathway
Organism: Bacillus spizizenii T30 (Prokaryotes > Bacteria > Bacilli > Bacillus)
The steps and any description are KEGG's general ones. This genome's genes are matched to them by orthology.

[Reaction sequence 1]
1. L-Glutamyl-tRNA(Glu) => (S)-4-Amino-5-oxopentanoate. L-Glutamyl-tRNA(Glu) + NADPH + H+ <=> (S)-4-Amino-5-oxopentanoate + tRNA(Glu) + NADP+ (R04109, EC 1.2.1.70). Catalysed by glutamyl-tRNA reductase: BIS30_03490.
2. (S)-4-Amino-5-oxopentanoate => 5-Aminolevulinate. 5-Aminolevulinate <=> (S)-4-Amino-5-oxopentanoate (R02272, EC 5.4.3.8). Catalysed by glutamate-1-semialdehyde 2,1-aminomutase: BIS30_03465, BIS30_14935.
3. 5-Aminolevulinate => Porphobilinogen. 2 5-Aminolevulinate <=> Porphobilinogen + 2 H2O (R00036, EC 4.2.1.24). Catalysed by porphobilinogen synthase: BIS30_03470.
4. Porphobilinogen => Hydroxymethylbilane. 4 Porphobilinogen + H2O <=> Hydroxymethylbilane + 4 Ammonia (R00084, EC 2.5.1.61). Catalysed by hydroxymethylbilane synthase: BIS30_03480.
5. Hydroxymethylbilane => Uroporphyrinogen III. Hydroxymethylbilane <=> Uroporphyrinogen III + H2O (R03165, EC 4.2.1.75). Catalysed by uroporphyrinogen-III synthase: BIS30_03475, BIS30_16850; uroporphyrinogen III methyltransferase / synthase: BIS30_12185.
6. Uroporphyrinogen III => Coproporphyrinogen III. Uroporphyrinogen III <=> Coproporphyrinogen III + 4 CO2 (R03197, EC 4.1.1.37). Catalysed by uroporphyrinogen decarboxylase: BIS30_15765.
7. Coproporphyrinogen III => Coproporphyrin III. Coproporphyrinogen III + 3 Oxygen <=> Coproporphyrin III + 3 Hydrogen peroxide (R04178, EC 1.3.3.15). Catalysed by protoporphyrinogen/coproporphyrinogen III oxidase: BIS30_15775.
8. Coproporphyrin III => Fe-coproporphyrin III. Fe-coproporphyrin III + 2 H+ <=> Coproporphyrin III + Fe2+ (R11329, EC 4.99.1.9). Catalysed by protoporphyrin/coproporphyrin ferrochelatase: BIS30_15770.
9. Fe-coproporphyrin III => Heme. Fe-coproporphyrin III + 2 Hydrogen peroxide <=> Heme + 2 CO2 + 4 H2O (R11522, EC 1.3.98.5). Catalysed by hydrogen peroxide-dependent heme synthase: BIS30_08550.

[Reaction sequence 2]
1. L-Glutamyl-tRNA(Glu) => (S)-4-Amino-5-oxopentanoate. Reaction R04109 (BIS30_03490), as in step 1 of reaction sequence 1.
2. (S)-4-Amino-5-oxopentanoate => 5-Aminolevulinate. Reaction R02272 (BIS30_03465, BIS30_14935), as in step 2 of reaction sequence 1.
3. 5-Aminolevulinate => Porphobilinogen. Reaction R00036 (BIS30_03470), as in step 3 of reaction sequence 1.
4. Porphobilinogen => Hydroxymethylbilane. Reaction R00084 (BIS30_03480), as in step 4 of reaction sequence 1.
5. Hydroxymethylbilane => Uroporphyrinogen III. Reaction R03165 (BIS30_03475, BIS30_16850, BIS30_12185), as in step 5 of reaction sequence 1.
6. Uroporphyrinogen III => Precorrin 2. 2 S-Adenosyl-L-methionine + Uroporphyrinogen III <=> 2 S-Adenosyl-L-homocysteine + Precorrin 2 (R03194, EC 2.1.1.107). Catalysed by uroporphyrin-III C-methyltransferase: BIS30_18650; uroporphyrinogen III methyltransferase / synthase: BIS30_12185.
7. Precorrin 2 => Sirohydrochlorin. Precorrin 2 + NAD+ <=> Sirohydrochlorin + NADH + H+ (R03947, EC 1.3.1.76). Catalysed by precorrin-2 dehydrogenase: BIS30_18660.
8. Sirohydrochlorin => Siroheme. Siroheme + 2 H+ <=> Fe2+ + Sirohydrochlorin (R02864, EC 4.99.1.4). Catalysed by sirohydrochlorin ferrochelatase: BIS30_18655.

[Reaction sequence 3 (genes listed for only part of it)]
1. L-Glutamate => L-Glutamyl-tRNA(Glu). Reaction R05578. No gene is listed for this step.
2. L-Glutamyl-tRNA(Glu) => (S)-4-Amino-5-oxopentanoate. Reaction R04109 (BIS30_03490), as in step 1 of reaction sequence 1.
3. (S)-4-Amino-5-oxopentanoate => 5-Aminolevulinate. Reaction R02272 (BIS30_03465, BIS30_14935), as in step 2 of reaction sequence 1.
4. 5-Aminolevulinate => Porphobilinogen. Reaction R00036 (BIS30_03470), as in step 3 of reaction sequence 1.
5. Porphobilinogen => Hydroxymethylbilane. Reaction R00084 (BIS30_03480), as in step 4 of reaction sequence 1.
6. Hydroxymethylbilane => Uroporphyrinogen III. Reaction R03165 (BIS30_03475, BIS30_16850, BIS30_12185), as in step 5 of reaction sequence 1.
7. Uroporphyrinogen III => Coproporphyrinogen III. Reaction R03197 (BIS30_15765), as in step 6 of reaction sequence 1.
8. Coproporphyrinogen III => Protoporphyrinogen IX. Coproporphyrinogen III + 2 S-Adenosyl-L-methionine <=> Protoporphyrinogen IX + 2 CO2 + 2 L-Methionine + 2 5'-Deoxyadenosine (R06895, EC 1.3.98.3). Catalysed by oxygen-independent coproporphyrinogen III oxidase: BIS30_02490, BIS30_15610.
9. Protoporphyrinogen IX => Protoporphyrin. Protoporphyrinogen IX + 3 Oxygen <=> Protoporphyrin + 3 Hydrogen peroxide (R03222, EC 1.3.3.4). Catalysed by protoporphyrinogen/coproporphyrinogen III oxidase: BIS30_15775.
10. Protoporphyrin => Heme. Protoporphyrin + Fe2+ <=> Heme + 2 H+ (R00310, EC 4.98.1.1). Catalysed by protoporphyrin/coproporphyrin ferrochelatase: BIS30_15770.

[Further reactions]
  Cob(II)yrinate a,c diamide => Adenosyl cobyrinate a,c diamide. 2 ATP + 2 Cob(II)yrinate a,c diamide + [Reduced NADPH---hemoprotein reductase] <=> 2 Triphosphate + 2 Adenosyl cobyrinate a,c diamide + [Oxidized NADPH---hemoprotein reductase] (R12184, EC 2.5.1.17). Catalysed by cob(I)alamin adenosyltransferase: BIS30_06180.
  Cob(I)yrinate a,c diamide => Adenosyl cobyrinate a,c diamide. Cob(I)yrinate a,c diamide + ATP <=> Adenosyl cobyrinate a,c diamide + Triphosphate (R05220, EC 2.5.1.17). Catalysed by cob(I)alamin adenosyltransferase: BIS30_06180.
  Uroporphyrinogen I => Coproporphyrinogen I. Uroporphyrinogen I <=> Coproporphyrinogen I + 4 CO2 (R04972, EC 4.1.1.37). Catalysed by uroporphyrinogen decarboxylase: BIS30_15765.
  Heme => Heme O. Heme + H2O + trans,trans-Farnesyl diphosphate <=> Heme O + Diphosphate (R07411, EC 2.5.1.141). Catalysed by heme o synthase: BIS30_16765, BIS30_18265.
  Heme O => Heme A. Heme O + H2O + 2 Acceptor <=> Heme A + 2 Reduced acceptor (R07412, EC 1.17.99.9). Catalysed by heme a synthase: BIS30_18260.
  Heme => 5-Oxo-delta-bilirubin + Fe2+. Heme + 5 Reduced acceptor + 4 Oxygen <=> 5-Oxo-delta-bilirubin + Fe2+ + Formaldehyde + 5 Acceptor + 4 H2O (R10468, EC 1.14.99.48). Catalysed by heme oxygenase (staphylobilin-producing): BIS30_14200.
  Cob(I)alamin => Cobamide coenzyme. ATP + Cob(I)alamin <=> Triphosphate + Cobamide coenzyme (R01492, EC 2.5.1.17). Catalysed by cob(I)alamin adenosyltransferase: BIS30_06180.
  Cobinamide => Adenosyl cobinamide. ATP + Cobinamide <=> Triphosphate + Adenosyl cobinamide (R07268, EC 2.5.1.17). Catalysed by cob(I)alamin adenosyltransferase: BIS30_06180.

[Compounds on the reference map, across all species]
L-Glutamate; Heme; Glycine; L-Threonine; Cobamide coenzyme; 5-Aminolevulinate; Bilirubin; Biliverdin; Cytochrome c; Cob(II)alamin; Siroheme; Cob(I)alamin; Porphobilinogen; Aquacob(III)alamin; Hydroxymethylbilane; Uroporphyrinogen III; Protoporphyrinogen IX; Hemoglobin; Chlorophyllide; Protoporphyrin; Precorrin 2; Uroporphyrin III; 4,5-Dioxopentanoate; Cyanocobalamin; Protochlorophyllide; L-Glutamyl-tRNA(Glu); Transferrin[Fe(II)]2; Dimethylbenzimidazole; Transferrin[Fe(III)]2; (R)-1-Aminopropan-2-ol; Coproporphyrinogen III; Aminoimidazole ribotide; Magnesium protoporphyrin; (S)-4-Amino-5-oxopentanoate; D-1-Aminopropan-2-ol O-phosphate; Magnesium protoporphyrin monomethyl ester; N1-(5-Phospho-alpha-D-ribosyl)-5,6-dimethylbenzimidazole; Chlorophyll a; Chlorophyll b; Uroporphyrinogen I; Uroporphyrin I; Coproporphyrinogen I; Coproporphyrin I; Coproporphyrin III; Precorrin 3A; Cobyrinate; Cobinamide; alpha-Ribazole; Coenzyme F430; Sirohydrochlorin; Apoferritin; Apotransferrin; Oxyhemoglobin; Myoglobin; Cytochrome a; Catalase; Peroxidase; (3Z)-Phycocyanobilin; Bilirubin beta-diglucuronide; L-Urobilinogen; I-Urobilinogen; D-Urobilinogen; L-Urobilin; Urobilin; D-Urobilin; Pheophytin a; Bacteriopheophytin; (3Z)-Phycoerythrobilin; (3Z)-Phytochromobilin; Precorrin 6Y; Precorrin 6X; Hydrogenobyrinate; Precorrin 3B; Precorrin 4; Precorrin 8X; Precorrin 5; Hydrogenobyrinate a,c diamide; Cob(II)yrinate a,c diamide; Cob(I)yrinate a,c diamide; Adenosyl cobyrinate a,c diamide; Adenosyl cobyrinate hexaamide; Adenosyl cobinamide; Adenosyl cobinamide phosphate; Adenosine-GDP-cobinamide; Bacteriochlorophyll a; Bacteriochlorophyll b; Cobalt-sirohydrochlorin; Cobalt-precorrin 4; Cobalt-precorrin 6; Cobalt-dihydro-precorrin 6; Cobalt-precorrin 8; 15,16-Dihydrobiliverdin; 13(1)-Hydroxy-magnesium-protoporphyrin IX 13-monomethyl ester; 13(1)-Oxo-magnesium-protoporphyrin IX 13-monomethyl ester; Divinylprotochlorophyllide; Divinyl chlorophyllide a; Divinylchlorophyll a; Zn-Bacteriochlorophyll a; L-Threonine O-3-phosphate; Fe2+; Fe3+; Heme A; Heme O; Cobalt-precorrin 5A; Cobalt-precorrin 5B; Cobalt-precorrin 7; 7(1)-Hydroxychlorophyllide a; Chlorophyllide b; Cobalt-factor III; Pheophorbide a; Red chlorophyll catabolite; Pyropheophorbide a; Primary fluorescent chlorophyll catabolite; 7(1)-Hydroxychlorophyll a; 3-Vinylbacteriochlorophyllide a; 3-Hydroxyethylbacteriochlorophyllide a; 3-Hydroxyethylchlorophyllide a; Bacteriochlorophyllide a; Bacteriochlorophyllide b; 8-Ethyl-12-methyl-3-vinylbacteriochlorophyllide d; Bacteriochlorophyllide d; Bacteriochlorophyllide c; Bacteriochlorophyll d; Bacteriochlorophyll c; Ferritin; 5-Oxo-delta-bilirubin; Geranylgeranyl bacteriochlorophyllide a; Fe-coproporphyrin III; 8,12-Diethyl-3-vinylbacteriochlorophyllide d; 12-Ethyl-8-propyl-3-vinylbacteriochlorophyllide d; 12-Ethyl-8-isobutyl-3-vinylbacteriochlorophyllide d; 8-Ethyl-12-methylbacteriochlorophyllide d; 8,12-Diethylbacteriochlorophyllide d; 12-Ethyl-8-propylbacteriochlorophyllide d; 12-Ethyl-8-isobutylbacteriochlorophyllide d; Geranylgeranyl bacteriochlorophyllide b; Nickel-sirohydrochlorin; Nickel-sirohydrochlorin a,c-diamide; 15,17(3)-Seco-F430-17(3)-acid; Bacteriochlorophyllide e; Biliverdin-IX-delta; Biliverdin-IX-beta; 5-Hydroxybenzimidazole; 12,18-Didecarboxysiroheme; Dihydro-heme d1; Heme d1; 5-Methoxybenzimidazole; 5-Methoxy-6-methylbenzimidazole

Name of this pathway: Porphyrin metabolism - Bacillus spizizenii T30
KEGG pathway bit00860
Class: Metabolism > Metabolism of cofactors and vitamins

Porphyrins are a group of chemical compounds with the backbone ring structure consisting of four linked pyrrole units. Metal complexes of porphyrins, as well as those of corrinoids with the one-carbon shorter ring structure, play important biological roles. They include iron-containing heme, magnesium-containing chlorophyll, nickel-containing coenzyme F430 and cobalt-containing cobamide (such as vitamin B12 coenzyme) as shown in this map.

[Modules complete in this genome]
  Siroheme biosynthesis, glutamyl-tRNA => siroheme (M00846)
  Heme biosynthesis, bacteria, glutamyl-tRNA => coproporphyrin III => heme (M00926)

[Related pathways]
  Purine metabolism; Alanine, aspartate and glutamate metabolism; Glycine, serine and threonine metabolism; Riboflavin metabolism
